Lipoprotein biosynthesis (diacylglyceryl transfer) in Candidatus Desulforudis audaxviator MP104C

Class: Protein modification. Proteins placed by automatic annotation (unreviewed entries).

Member: phosphatidylglycerol--prolipoprotein diacylglyceryl transferase (EC 2.5.1.145). Genes: lgt (Daud_1890, B1I5T5)
  L-cysteinyl-[prolipoprotein] + a 1,2-diacyl-sn-glycero-3-phospho-(1'-sn-glycerol) = an S-1,2-diacyl-sn-glyceryl-L-cysteinyl-[prolipoprotein] + sn-glycerol 1-phosphate + H(+) [RHEA:56712]
